Organism: Zea mays CML52
Source: MaizeGDB_E2P2_CML52 E2P2 pathway table (computationally predicted pathway/genome database)

Steps:
1. (3S)-2,3-epoxy-2,3-dihydrosqualene => β-amyrin (EC 5.4.99.39)
   enzyme: beta-amyrin synthase, encoded by Zm00019ab029610, Zm00019ab029650, Zm00019ab190550, Zm00019ab190560
2. (3S)-2,3-epoxy-2,3-dihydrosqualene => cycloartenol (EC 5.4.99.8)
   enzyme: cycloartenol synthase, encoded by Zm00019ab085210, Zm00019ab198390, Zm00019ab221700, Zm00019ab324260, Zm00019ab324280, Zm00019ab400550

Genes (10): Zm00019ab029610, Zm00019ab029650, Zm00019ab190550, Zm00019ab190560, Zm00019ab085210, Zm00019ab198390, Zm00019ab221700, Zm00019ab324260, Zm00019ab324280, Zm00019ab400550

The pathway described above is: avenacin biosynthesis, initial reactions

Identifier: PWY-6115
Pathway class: Triterpenoid Biosynthesis
Linked pathways: cycloartenol -> phytosterol biosynthesis (plants); (3S)-2,3-epoxy-2,3-dihydrosqualene -> epoxysqualene biosynthesis
Evidence in the reference record: computational

Summary (from the reference record of this pathway):
avenacin is a antifungal saponins in which the aglycones are β-amyrin-derived pentacyclic triterpenoids esterified with either N-methylanthranilic acid or benzoic acid, and the sugar unit is a branched trisaccharide. They are found exclusively in Avena oat roots and have been implicated in the resistance of Avena seedlings to the fungal soil pathogen Gaeumannomyces graminis var. tritici, the causal agent of `take-all' disease of wheat and barley. The pentacyclic triterpenoid part of the avenacins, in common with the tetracyclic triterpenoid ring system of the phytosterols and their conjugates, is formed from mevalonic acid by way of isopentenyl diphosphate, farnesyl diphosphate and 2,3-oxidosqualene. The avenacin and phytosterol pathways then diverge with the cyclization of (3S)-2,3-epoxy-2,3-dihydrosqualene to form the β-amyrin needed for avenacin biosynthesis and the cycloartenol needed for phytosterol biosynthesis. The formation of avenacin from β-amyrin requires: (i) extensive oxyfunctionalization of the pentacyclic triterpenoid nucleus of b- amyrin, (ii) esterification of the partly or fully functionalized β-amyrin nucleus with either N-methylanthranilic acid, avenacin A-1 and B-1 or benzoic acid avenacin A-2 and B-2 [PMID 10872206].
